Pathway: Ribosome - Aureliella helgolandensis
KEGG pathway ahel03010
Organism: Aureliella helgolandensis (Prokaryotes > Bacteria > Planctomycetota > Aureliella)
The steps and any description are KEGG's general ones. This genome's genes are matched to them by orthology.
Class: Genetic Information Processing > Translation

[Genes]
  rpsA_1 (Q31a_20970): 30S ribosomal protein S1 [K02945]
  rpsA_2 (Q31a_27510): 30S ribosomal protein S1 [K02945]
  rpsB (Q31a_25830): 30S ribosomal protein S2 [K02967]
  rpsC (Q31a_09250): 30S ribosomal protein S3 [K02982]
  rpsD (Q31a_58180): 30S ribosomal protein S4 [K02986]
  rpsE (Q31a_09150): 30S ribosomal protein S5 [K02988]
  rpsF (Q31a_50890): 30S ribosomal protein S6 [K02990]
  rpsG (Q31a_13370): 30S ribosomal protein S7 [K02992]
  rpsH (Q31a_09180): 30S ribosomal protein S8 [K02994]
  rpsI (Q31a_24570): 30S ribosomal protein S9 [K02996]
  rpsJ (Q31a_09320): 30S ribosomal protein S10 [K02946]
  rpsK (Q31a_09100): 30S ribosomal protein S11 [K02948]
  rpsL (Q31a_13380): 30S ribosomal protein S12 [K02950]
  rpsM (Q31a_09110): 30S ribosomal protein S13 [K02952]
  rpsO (Q31a_14280): 30S ribosomal protein S15 [K02956]
  rpsP (Q31a_57830): 30S ribosomal protein S16 [K02959]
  rpsQ (Q31a_09220): 30S ribosomal protein S17 [K02961]
  rpsR (Q31a_10620): 30S ribosomal protein S18 [K02963]
  rpsS (Q31a_09270): 30S ribosomal protein S19 [K02965]
  rpsT (Q31a_28060): 30S ribosomal protein S20 [K02968]
  rpsU (Q31a_55520): 30S ribosomal protein S21 [K02970]
  rplA (Q31a_10550): 50S ribosomal protein L1 [K02863]
  rplB (Q31a_09280): 50S ribosomal protein L2 [K02886]
  rplC (Q31a_09310): 50S ribosomal protein L3 [K02906]
  rplD (Q31a_09300): 50S ribosomal protein L4 [K02926]
  rplE (Q31a_09190): 50S ribosomal protein L5 [K02931]
  rplF (Q31a_09170): 50S ribosomal protein L6 [K02933]
  rplL (Q31a_10570): 50S ribosomal protein L7/L12 [K02935]
  rplI (Q31a_50910): 50S ribosomal protein L9 [K02939]
  rplJ (Q31a_10560): 50S ribosomal protein L10 [K02864]
  rplK (Q31a_10540): 50S ribosomal protein L11 [K02867]
  rplM (Q31a_24580): 50S ribosomal protein L13 [K02871]
  rplN (Q31a_09210): 50S ribosomal protein L14 [K02874]
  rplO (Q31a_09140): 50S ribosomal protein L15 [K02876]
  rplP (Q31a_09240): 50S ribosomal protein L16 [K02878]
  rplQ (Q31a_09080): 50S ribosomal protein L17 [K02879]
  rplS (Q31a_55480): 50S ribosomal protein L19 [K02884]
  rplT (Q31a_39570): 50S ribosomal protein L20 [K02887]
  rplU (Q31a_21940): 50S ribosomal protein L21 [K02888]
  rplV (Q31a_09260): 50S ribosomal protein L22 [K02890]
  rplW (Q31a_09290): 50S ribosomal protein L23 [K02892]
  rplX (Q31a_09200): 50S ribosomal protein L24 [K02895]
  rplY (Q31a_50870): 50S ribosomal protein L25 [K02897]
  rpmA (Q31a_08750): 50S ribosomal protein L27 [K02899]
  rpmB (Q31a_63170): 50S ribosomal protein L28 [K02902]
  Q31a_09230: 50S ribosomal protein L29 [K02904]
  rpmE (Q31a_58810): 50S ribosomal protein L31 [K02909]
  rpmG2 (Q31a_09070): 50S ribosomal protein L33 2 [K02913]
  rpmI (Q31a_39580): 50S ribosomal protein L35 [K02916]
  Q31a_50150: 16S ribosomal RNA [K01977]
